Phenylalanine metabolism - Brucella pseudintermedia
KEGG pathway bpsn00360
Organism: Brucella pseudintermedia (Prokaryotes > Bacteria > Alphaproteobacteria > Brucella)
The steps and any description are KEGG's general ones. This genome's genes are matched to them by orthology.
Class: Metabolism > Amino acid metabolism

[Reactions]
* trans-Cinnamate => cis-3-(3-Carboxyethenyl)-3,5-cyclohexadiene-1,2-diol. trans-Cinnamate + Oxygen + NADH + H+ <=> cis-3-(3-Carboxyethenyl)-3,5-cyclohexadiene-1,2-diol + NAD+ (R06783, EC 1.14.12.19). Catalysed by 3-phenylpropionate/trans-cinnamate dioxygenase ferredoxin reductase component: NIK97_19700.
* 5-Carboxy-2-pentenoyl-CoA => (3S)-3-Hydroxyadipyl-CoA. 5-Carboxy-2-pentenoyl-CoA + H2O <=> (3S)-3-Hydroxyadipyl-CoA (R06942, EC 4.2.1.17). Catalysed by enoyl-CoA hydratase: NIK97_09375.
* (3S)-3-Hydroxyadipyl-CoA => 3-Oxoadipyl-CoA. (3S)-3-Hydroxyadipyl-CoA + NAD+ <=> 3-Oxoadipyl-CoA + NADH + H+ (R06941, EC 1.1.1.157). Catalysed by 3-hydroxybutyryl-CoA dehydrogenase: NIK97_08030.
* Phenylpropanoate => cis-3-(Carboxy-ethyl)-3,5-cyclo-hexadiene-1,2-diol. Phenylpropanoate + Oxygen + NADH + H+ <=> cis-3-(Carboxy-ethyl)-3,5-cyclo-hexadiene-1,2-diol + NAD+ (R06782, EC 1.14.12.19). Catalysed by 3-phenylpropionate/trans-cinnamate dioxygenase ferredoxin reductase component: NIK97_19700.
* Phenylpyruvate <=> L-Phenylalanine. L-Phenylalanine + 2-Oxoglutarate <=> Phenylpyruvate + L-Glutamate (R00694, EC 2.6.1.1, 2.6.1.9). Catalysed by aspartate aminotransferase: NIK97_05200, NIK97_16040; histidinol-phosphate aminotransferase: NIK97_00695, hisC (NIK97_08130).
* D-Phenylalanine => Phenylpyruvate. D-Phenylalanine + H2O + Quinone <=> Phenylpyruvate + Ammonia + Hydroquinone (R01374, EC 1.4.5.1). Catalysed by D-amino-acid dehydrogenase: NIK97_05920.
* D-Phenylalanine <=> Phenylpyruvate. D-Phenylalanine + 2-Oxoglutarate <=> Phenylpyruvate + D-Glutamate (R01582, EC 2.6.1.21). Catalysed by D-alanine transaminase: NIK97_05975, NIK97_12800.
* 2-Phenylacetamide => Phenylacetic acid. 2-Phenylacetamide + H2O <=> Phenylacetic acid + Ammonia (R02540, EC 3.5.1.4). Catalysed by amidase: NIK97_16705.

[Compounds on the reference map, across all species]
Pyruvate; Acetyl-CoA; Succinate; L-Phenylalanine; L-Tyrosine; Acetaldehyde; Succinyl-CoA; Fumarate; Phenylpyruvate; trans-Cinnamate; Benzoyl-CoA; Phenylacetyl-CoA; 2-Hydroxy-2,4-pentadienoate; Phenylacetaldehyde; 4-Hydroxyphenylacetate; 3-(2-Hydroxyphenyl)propanoate; trans-2-Hydroxycinnamate; alpha-Oxo-benzeneacetic acid; 3-Oxoadipyl-CoA; D-Phenylalanine; 2-Phenylacetamide; 2-Hydroxy-3-phenylpropenoate; N-Acetyl-L-phenylalanine; 4-Hydroxy-2-oxopentanoate; 3-(2,3-Dihydroxyphenyl)propanoate; Phenylacetylglutamine; 2-Hydroxy-6-oxonona-2,4-diene-1,9-dioate; Phenethylamine; 3-Hydroxyphenylacetate; Phenylacetylglycine; Phenyllactate; Phenylpropanoate; 2-Hydroxyphenylacetate; Phenylethyl alcohol; 2,6-Dihydroxyphenylacetate; Phenylacetic acid; 3-(3-Hydroxyphenyl)propanoic acid; cis-3-(Carboxy-ethyl)-3,5-cyclo-hexadiene-1,2-diol; trans-3-Hydroxycinnamate; cis-3-(3-Carboxyethenyl)-3,5-cyclohexadiene-1,2-diol; trans-2,3-Dihydroxycinnamate; 2-Hydroxy-6-ketononatrienedioate; 5-Carboxy-2-pentenoyl-CoA; (3S)-3-Hydroxyadipyl-CoA; Phenylglyoxylyl-CoA; 3-Oxo-5,6-dehydrosuberyl-CoA; 3-Oxo-5,6-dehydrosuberyl-CoA semialdehyde; 2-Oxepin-2(3H)-ylideneacetyl-CoA; 2-(1,2-Epoxy-1,2-dihydrophenyl)acetyl-CoA; Polyporic acid

[Related pathways]
* Glycolysis / Gluconeogenesis; Citrate cycle (TCA cycle); Tyrosine metabolism; Benzoate degradation; Phenylalanine, tyrosine and tryptophan biosynthesis; Styrene degradation
